MapMan bin: Cellular respiration > oxidative phosphorylation > cytochrome c reductase complex > Rieske iron-sulphur component UCR1
Species: Glycine max
Database: MapMan bin assignment (PLAZA 5.0)
Identifier: 2.4.3.4
Parent bin: Cellular respiration > oxidative phosphorylation > cytochrome c reductase complex

Genes assigned to this bin (3):
- LOC100798615 (cytochrome b-c1 complex subunit Rieske-2, mitochondrial-like)
- LOC100799135 (cytochrome b-c1 complex subunit Rieske-4, mitochondrial)
- LOC100806917 (cytochrome b-c1 complex subunit Rieske-2, mitochondrial-like)
